Organism: Anabaenopsis circularis NIES-21. Proteins placed by automatic annotation (unreviewed entries).

Sub-pathway: N(2)-acetyl-L-ornithine from L-glutamate
Step 1 of 4: amino-acid N-acetyltransferase (EC 2.3.1.1); glutamate N-acetyltransferase (EC 2.3.1.35). Genes: argJ (NIES21_29050, A0A1Z4GHS8)
  L-glutamate + acetyl-CoA = N-acetyl-L-glutamate + CoA + H(+) [RHEA:24292]
  N(2)-acetyl-L-ornithine + L-glutamate = N-acetyl-L-glutamate + L-ornithine [RHEA:15349]
Step 2 of 4: acetylglutamate kinase (EC 2.7.2.8). Genes: argB (NIES21_32210, A0A1Z4GIP0)
  N-acetyl-L-glutamate + ATP = N-acetyl-L-glutamyl 5-phosphate + ADP [RHEA:14629]
Step 3 of 4: N-acetyl-gamma-glutamyl-phosphate reductase (EC 1.2.1.38). Genes: argC (NIES21_32840, A0A1Z4GJB8)
  N-acetyl-L-glutamate 5-semialdehyde + phosphate + NADP(+) = N-acetyl-L-glutamyl 5-phosphate + NADPH + H(+) [RHEA:21588]
Step 4 of 4: acetylornithine transaminase (EC 2.6.1.11). Genes: argD (NIES21_14510, A0A1Z4GDM8)
  N(2)-acetyl-L-ornithine + 2-oxoglutarate = N-acetyl-L-glutamate 5-semialdehyde + L-glutamate [RHEA:18049]

Sub-pathway: carbamoyl phosphate from bicarbonate
Step 1 of 1: carbamoyl-phosphate synthase (glutamine-hydrolyzing) (EC 6.3.5.5). Genes: carA (NIES21_12690, A0A1Z4GD93)
  hydrogencarbonate + L-glutamine + 2 ATP + H2O = carbamoyl phosphate + L-glutamate + 2 ADP + phosphate + 2 H(+) [RHEA:18633]
  L-glutamine + H2O = L-glutamate + NH4(+) [RHEA:15889]
Step 1 of 1: carbamoyl-phosphate synthase (glutamine-hydrolyzing) (EC 6.3.5.5); carbamoyl-phosphate synthase (ammonia) (EC 6.3.4.16). Genes: carB (NIES21_24900, A0A1Z4GGM6)
  hydrogencarbonate + L-glutamine + 2 ATP + H2O = carbamoyl phosphate + L-glutamate + 2 ADP + phosphate + 2 H(+) [RHEA:18633]
  hydrogencarbonate + NH4(+) + 2 ATP = carbamoyl phosphate + 2 ADP + phosphate + 2 H(+) [RHEA:18029]

Sub-pathway: L-arginine from L-ornithine and carbamoyl phosphate
Step 2 of 3: argininosuccinate synthase (EC 6.3.4.5). Genes: argG (NIES21_16030, A0A1Z4GE38)
  L-citrulline + L-aspartate + ATP = 2-(N(omega)-L-arginino)succinate + AMP + diphosphate + H(+) [RHEA:10932]
Step 3 of 3: argininosuccinate lyase (EC 4.3.2.1). Genes: argH (NIES21_24540, A0A1Z4GGI9)
  2-(N(omega)-L-arginino)succinate = fumarate + L-arginine [RHEA:24020]

Pathway: L-arginine biosynthesis (amino-acid biosynthesis) in Anabaenopsis circularis NIES-21.
